EMBL GEMs Natribacillus halophilus DSM 21771: Carbohydrates and related molecules
Organism: Natribacillus halophilus DSM 21771
11 reactions and 10 genes.
The model file names no subsystems; reactions are grouped by the subsystem or pathway that their identifiers have in BiGG, VMH, KEGG or MetaCyc, so a group may be only a fragment of its pathway.

1. Aldehyde dehydrogenase  propanal  NAD
   H2O + Nicotinamide adenine dinucleotide + Propanal -> 2 H+ + Nicotinamide adenine dinucleotide - reduced + Propionate (n-C3:0)  (cytosol)
   Genes: WP_090395893.1 or WP_090397638.1

2. Aldehyde dehydrogenase  aminoacetaldehyde  NAD
   H2O + Nicotinamide adenine dinucleotide + Aminoacetaldehyde -> Glycine + H+ + Nicotinamide adenine dinucleotide - reduced  (cytosol)
   Genes: WP_090395893.1 or WP_090397638.1

3. Aldehyde dehydrogenase  hexanal  NAD, EC 1.2.1.3, 1.2.1.36, 1.2.1.48
   H2O + Nicotinamide adenine dinucleotide + Hexanal -> 2 H+ + Hexanoate (n-C6:0) + Nicotinamide adenine dinucleotide - reduced  (cytosol)
   Genes: WP_090395893.1 or WP_090397638.1

4. Arabinose reductase, EC 1.1.1.2, 1.1.1.21
   L-Arabinose + H+ + Nicotinamide adenine dinucleotide phosphate - reduced <-> Nicotinamide adenine dinucleotide phosphate + L Arabinitol  (cytosol)
   Genes: WP_090398740.1 or WP_090400153.1

5. FORAMD, EC 3.5.1.49
   H2O + Formamide -> Formate + Ammonium  (cytosol)

6. Glyoxalate carboligase, EC 4.1.1.47
   2 Glyoxylate + H+ -> CO2 + 2 Hydroxy 3 oxopropanoate  (cytosol)

7. 2 hydroxy 3 oxopropionate reductase  NAD, EC 1.1.1, 1.1.1.60
   (R)-Glycerate + Nicotinamide adenine dinucleotide <-> H+ + Nicotinamide adenine dinucleotide - reduced + 2 Hydroxy 3 oxopropanoate  (cytosol)
   Genes: WP_090398806.1

8. Inositol catabolic reactions  lumped
   ATP + 2-Inosose -> ADP + Dihydroxyacetone phosphate + 2 H+ + Malonate semialdehyde  (cytosol)

9. Methyl cis aconitase
   2-Methylcitrate <-> Methylisocitrate  (cytosol)
   Genes: WP_090399006.1

10. Succinate dehydrogenase
   Flavin adenine dinucleotide reduced [cytosol] + 2 H+ [extracellular space] + Menaquinone 7 [cytosol] -> Flavin adenine dinucleotide oxidized [cytosol] + 2 H+ [cytosol] + Menaquinol 7 [cytosol]
   Genes: WP_090396894.1 and WP_090396896.1 and WP_090396898.1

11. Tartrate decarboxylase, EC 4.1.1.73
   H+ + L-tartrate -> CO2 + (R)-Glycerate  (cytosol)
   Genes: WP_090397437.1

Genes: WP_090395893.1, WP_090397638.1, WP_090398740.1, WP_090400153.1, WP_090398806.1, WP_090399006.1, WP_090396894.1, WP_090396896.1, WP_090396898.1, WP_090397437.1